TRNA-queuosine biosynthesis in Paracoccus litorisediminis

Class: tRNA modification. Proteins placed by automatic annotation (unreviewed entries).

Member: preQ1 synthase (EC 1.7.1.13). Genes: queF (GL300_22325, A0A844HUC2)
  7-aminomethyl-7-carbaguanine + 2 NADP(+) = 7-cyano-7-carbaguanine + 2 NADPH + 3 H(+) [RHEA:13409]
Member: tRNA-guanosine(34) preQ1 transglycosylase (EC 2.4.2.29). Genes: tgt (GL300_10980, A0A844HI06)
  7-aminomethyl-7-carbaguanine + guanosine(34) in tRNA = 7-aminomethyl-7-carbaguanosine(34) in tRNA + guanine [RHEA:24104]
Member: S-adenosylmethionine:tRNA ribosyltransferase-isomerase (EC 2.4.99.17). Genes: queA (GL300_03830, A0A844HFI5)
  7-aminomethyl-7-carbaguanosine(34) in tRNA + S-adenosyl-L-methionine = epoxyqueuosine(34) in tRNA + adenine + L-methionine + 2 H(+) [RHEA:32155]
Member: epoxyqueuosine reductase (EC 1.17.99.6). Genes: queG (GL300_04860, A0A844HK10)
  epoxyqueuosine(34) in tRNA + AH2 = queuosine(34) in tRNA + A + H2O [RHEA:32159]
